Protein modification > protein folding > protein folding catalyst (FKBP)
Cardamine hirsuta, MapMan bin assignment (PLAZA 5.0)

Identifier: 18.13.2
Parent bin: Protein modification > protein folding

Genes assigned to this bin (21):
- CARHR226600
- CARHR247010
- CARHR232750
- CARHR086870
- CARHR018740
- CARHR183440
- CARHR101590
- CARHR163910
- CARHR200020
- CARHR161760
- CARHR101570
- CARHR176290
- CARHR138670
- CARHR084560
- CARHR234140
- CARHR170690
- CARHR278290
- CARHR021230
- CARHR066720
- CARHR165580
- CARHR183430
